Pathway: Glycerolipid metabolism - Novibacillus thermophilus
KEGG pathway ntr00561
Organism: Novibacillus thermophilus (Prokaryotes > Bacteria > Bacilli > Novibacillus)
Derived from the reference map by orthology, which does not show that the pathway is active here.
Class: Metabolism > Lipid metabolism

[Reactions]
- 1-Acyl-sn-glycerol 3-phosphate => Phosphatidate. Phosphatidate + CoA <=> 1-Acyl-sn-glycerol 3-phosphate + Acyl-CoA (R02241, EC 2.3.1.51). Catalysed by 1-acyl-sn-glycerol-3-phosphate acyltransferase: B0W44_11765.
- Acyl phosphate + sn-Glycerol 3-phosphate => 1-Acyl-sn-glycerol 3-phosphate. Acyl phosphate + sn-Glycerol 3-phosphate <=> 1-Acyl-sn-glycerol 3-phosphate + Orthophosphate (R12241, EC 2.3.1.275). Catalysed by acyl phosphate:glycerol-3-phosphate acyltransferase: B0W44_03620, B0W44_08605, B0W44_13730.
- 1,2-Diacyl-sn-glycerol => Phosphatidate. ATP + 1,2-Diacyl-sn-glycerol <=> ADP + Phosphatidate (R02240, EC 2.7.1.107). Catalysed by diacylglycerol kinase (ATP): B0W44_05765; diacylglycerol kinase (ATP): B0W44_02120, B0W44_11130.
- 1,2-Diacyl-sn-glycerol => 3-D-Glucosyl-1,2-diacylglycerol. UDP-glucose + 1,2-Diacyl-sn-glycerol <=> UDP + 3-D-Glucosyl-1,2-diacylglycerol (R02689, EC 2.4.1.315). Catalysed by processive 1,2-diacylglycerol beta-glucosyltransferase: B0W44_06180, B0W44_12895.
- 3-D-Glucosyl-1,2-diacylglycerol => Diglucosyldiacylglycerol. 3-D-Glucosyl-1,2-diacylglycerol + UDP-glucose <=> Diglucosyldiacylglycerol + UDP (R04377, EC 2.4.1.315). Catalysed by processive 1,2-diacylglycerol beta-glucosyltransferase: B0W44_06180, B0W44_12895.
- Digalactosyl-diacylglycerol => 1,2-Diacyl-3-beta-D-galactosyl-sn-glycerol. Digalactosyl-diacylglycerol + H2O <=> 1,2-Diacyl-3-beta-D-galactosyl-sn-glycerol + D-Galactose (R04470, EC 3.2.1.22). Catalysed by alpha-galactosidase: B0W44_05980; alpha-galactosidase: B0W44_09630.
- Glycerone => Glycerone phosphate. Phosphoenolpyruvate + Glycerone <=> Pyruvate + Glycerone phosphate (R01012, EC 2.7.1.121). Catalysed by phosphoenolpyruvate---glycerone phosphotransferase subunit DhaK: B0W44_10505, B0W44_06120; phosphoenolpyruvate---glycerone phosphotransferase subunit DhaL: B0W44_10510, B0W44_06125; phosphoenolpyruvate---glycerone phosphotransferase subunit DhaM: B0W44_06135.
- D-Glycerate => 2-Phospho-D-glycerate. D-Glycerate + ATP <=> 2-Phospho-D-glycerate + ADP (R08572, EC 2.7.1.165). Catalysed by glycerate 2-kinase: B0W44_11575.
- Acyl-[acyl-carrier protein] => Acyl phosphate. Acyl-[acyl-carrier protein] + Orthophosphate <=> Acyl phosphate + Acyl-carrier protein (R12240, EC 2.3.1.274). Catalysed by phosphate acyltransferase: B0W44_07050.
